Organism: Henningerozyma blattae CBS 6284. Proteins placed by automatic annotation (unreviewed entries).

Sub-pathway: (S)-malate from isocitrate
Step 2 of 2: malate synthase (EC 2.3.3.9). Genes: TBLA0B01250 (TBLA_0B01250, I2GXW6)
  glyoxylate + acetyl-CoA + H2O = (S)-malate + CoA + H(+) [RHEA:18181]

Pathway: glyoxylate cycle (carbohydrate metabolism) in Henningerozyma blattae CBS 6284.
